Fatty acid biosynthesis in Paucidesulfovibrio gracilis DSM 16080

Class: Lipid metabolism. Proteins placed by automatic annotation (unreviewed entries).

Member: beta-ketoacyl-[acyl-carrier-protein] synthase III (EC 2.3.1.180). Genes: fabH (SAMN02745704_00387, A0A1T4W5M9)
  malonyl-[ACP] + acetyl-CoA + H(+) = 3-oxobutanoyl-[ACP] + CO2 + CoA [RHEA:12080]
Member: 3-oxoacyl-[acyl-carrier-protein] reductase (EC 1.1.1.100). Genes: SAMN02745704_00388 (A0A1T4W6V3)
  a (3R)-hydroxyacyl-[ACP] + NADP(+) = a 3-oxoacyl-[ACP] + NADPH + H(+) [RHEA:17397]
Member: beta-ketoacyl-[acyl-carrier-protein] synthase I (EC 2.3.1.41); beta-ketoacyl-[acyl-carrier-protein] synthase II (EC 2.3.1.179). Genes: SAMN02745704_00390 (A0A1T4W5Y1)
  a fatty acyl-[ACP] + malonyl-[ACP] + H(+) = a 3-oxoacyl-[ACP] + holo-[ACP] + CO2 [RHEA:22836]
  (9Z)-hexadecenoyl-[ACP] + malonyl-[ACP] + H(+) = 3-oxo-(11Z)-octadecenoyl-[ACP] + holo-[ACP] + CO2 [RHEA:55040]
Other members. Genes: acpP (SAMN02745704_00389, A0A1T4W5D4)
